L-arginine biosynthesis in Paracoccidioides brasiliensis

Class: Amino-acid biosynthesis. Proteins placed by automatic annotation (unreviewed entries).

Sub-pathway: L-arginine from L-ornithine and carbamoyl phosphate
Step 3 of 3: argininosuccinate lyase (EC 4.3.2.1). Genes: PADG_01305 (C1G2Y9)
  2-(N(omega)-L-arginino)succinate = fumarate + L-arginine [RHEA:24020]

Sub-pathway: N(2)-acetyl-L-ornithine from L-glutamate
Step 1 of 4: amino-acid N-acetyltransferase (EC 2.3.1.1). Genes: PADG_03207 (C1G7Q2)
  L-glutamate + acetyl-CoA = N-acetyl-L-glutamate + CoA + H(+) [RHEA:24292]

Not placed at a step:
Other members. Genes: PADG_00888 (C1FYL2), PADG_04689 (C1GCG7), PADG_07029 (C1GIE3)
